# Phytohormone action > auxin > conjugation and degradation > indole-3-acetic acid dioxygenase

Organism: Miscanthus sinensis
Source: MapMan bin assignment (PLAZA 5.0)

Genes assigned to this bin (3):
- Misin08G138100
- Misin11G112100
- Misin12G117700

Identifier: 11.2.3.4
Parent bin: Phytohormone action > auxin > conjugation and degradation
